Phenylacetate degradation in Halodesulfovibrio marinisediminis DSM 17456

Class: Aromatic compound metabolism. Proteins placed by automatic annotation (unreviewed entries).

Member: phenylacetate--CoA ligase (EC 6.2.1.30). Genes: SAMN02745161_0658 (A0A1N6E2C6), SAMN02745161_2068 (A0A1N6H8H6)
  2-phenylacetate + ATP + CoA = phenylacetyl-CoA + AMP + diphosphate [RHEA:20956]
